1-deoxy-D-xylulose 5-phosphate biosynthesis in Pasteurella felis

Class: Metabolic intermediate biosynthesis. Proteins placed by automatic annotation (unreviewed entries).

Sub-pathway: 1-deoxy-D-xylulose 5-phosphate from D-glyceraldehyde 3-phosphate and pyruvate
Step 1 of 1: 1-deoxy-D-xylulose-5-phosphate synthase (EC 2.2.1.7). Genes: dxs (B0188_03055, A0A1T0B700)
  D-glyceraldehyde 3-phosphate + pyruvate + H(+) = 1-deoxy-D-xylulose 5-phosphate + CO2 [RHEA:12605]
